L-methionine biosynthesis via de novo pathway in Cytobacillus kochii

Class: Amino-acid biosynthesis. Proteins placed by automatic annotation (unreviewed entries).

Sub-pathway: L-homoserine from L-aspartate
Step 1 of 3: aspartate kinase (EC 2.7.2.4). Genes: CKF48_00335 (A0A248TCL4), CKF48_05035 (A0A248TEU5), CKF48_16695 (A0A248TL11)
  L-aspartate + ATP = 4-phospho-L-aspartate + ADP [RHEA:23776]
Step 2 of 3: aspartate-semialdehyde dehydrogenase (EC 1.2.1.11). Genes: asd (CKF48_00340, A0A248TCK9), asd (CKF48_21970, A0A248TNP4)
  L-aspartate 4-semialdehyde + phosphate + NADP(+) = 4-phospho-L-aspartate + NADPH + H(+) [RHEA:24284]
Step 3 of 3: homoserine dehydrogenase (EC 1.1.1.3). Genes: CKF48_02995 (A0A248TE04), CKF48_14755 (A0A248TJW7)
  L-homoserine + NADP(+) = L-aspartate 4-semialdehyde + NADPH + H(+) [RHEA:15761]

Sub-pathway: L-methionine from L-homocysteine (MetE route)
Step 1 of 1: 5-methyltetrahydropteroyltriglutamate--homocysteine S-methyltransferase (EC 2.1.1.14). Genes: metE (CKF48_09025, A0A248TGX9)
  5-methyltetrahydropteroyltri-L-glutamate + L-homocysteine = tetrahydropteroyltri-L-glutamate + L-methionine [RHEA:21196]

Sub-pathway: L-methionine from L-homocysteine (MetH route)
Step 1 of 1: methionine synthase (EC 2.1.1.13). Genes: metH (CKF48_10140, A0A248THG1)
  (6S)-5-methyl-5,6,7,8-tetrahydrofolate + L-homocysteine = (6S)-5,6,7,8-tetrahydrofolate + L-methionine [RHEA:11172]

Sub-pathway: O-acetyl-L-homoserine from L-homoserine
Step 1 of 1: homoserine O-acetyltransferase (EC 2.3.1.31). Genes: metAA (CKF48_19380, A0A248TMH4)
  L-homoserine + acetyl-CoA = O-acetyl-L-homoserine + CoA [RHEA:13701]
